One subsystem of EMBL GEMs Chromobacterium haemolyticum DSM 19808, a genome-scale metabolic model of Chromobacterium haemolyticum DSM 19808: 4 reactions and 2 genes.
The model file names no subsystems; reactions are grouped by the subsystem or pathway that their identifiers have in BiGG, VMH, KEGG or MetaCyc, so a group may be only a fragment of its pathway.

- L-Glutamate + 3-(Imidazol-4-yl)-2-oxopropyl phosphate => 2-Oxoglutarate + H+ + L-Histidinol phosphate in the cytosol. Histidinol phosphate transaminase (EC 2.6.1.9), encoded by WP_043639361.1.
- CoA + NAD+ + S Methylmalonate semialdehyde => CO2 + NADH + Propanoyl-CoA in the cytosol. Methylmalonate semialdehyde dehydrogenase  acylating, no gene assigned.
- H2O + S-Ribosyl-L-homocysteine => L-Homocysteine + D-Ribose in the cytosol. 5 deoxyribos 5 ylhomocysteinase (EC 4.4.1.21), no gene assigned.
- L-Cysteine + H2O => H+ + Hydrogen sulfide + Ammonium + Pyruvate in the cytosol. Tryptophanase  L cysteine (EC 4.4.1.1, 4.4.1.28, 4.4.1.8), encoded by WP_043637019.1.

Genes: WP_043639361.1, WP_043637019.1

Subsystem: Amino acids and related molecules